A KEGG organism pathway
Organism: Bos indicus (zebu cattle) (Eukaryotes > Animals > Mammals > Artiodactyla)
Projected from a reference pathway through KEGG orthologs, so not all of it need apply to this organism.

## Interactions and regulation (reference wiring, genes placed by orthology)
EGF activates EGFR.
EGFR activates PLCG1/PLCG2 and SHC1 group (SHC1, SHC2, SHC3, SHC4) by phosphorylation.
EGFR activates PIK3CA group (PIK3CA, PIK3CB, PIK3CD, PIK3R3, PIK3R2, PIK3R1).
PLCG1/PLCG2 activates D-myo-Inositol 1,4,5-trisphosphate and Diacylglycerol.
Diacylglycerol activates PRKCA/PRKCB/PRKCG.
PRKCA/PRKCB/PRKCG indirectly activates KRAS/NRAS/109560940 [HRAS].
KRAS/NRAS/109560940 [HRAS] activates BRAF/RAF1/ARAF and PIK3CA group.
PIK3CA group activates Phosphatidylinositol-3,4,5-trisphosphate.
Phosphatidylinositol-3,4,5-trisphosphate activates AKT3/AKT2.
AKT3/AKT2 activates MTOR by phosphorylation.
BRAF/RAF1/ARAF activates MAP2K1/MAP2K2 by phosphorylation.
MAP2K1/MAP2K2 activates MAPK1/MAPK3 by phosphorylation.
SHC1 group activates GRB2.
GRB2 activates SOS2/SOS1.
SOS2/SOS1 activates KRAS/NRAS/109560940 [HRAS].
TGFA activates EGFR.
PDGFA/PDGFB/109558630 [PDGFB] activates PDGFRA/PDGFRB.
PDGFRA/PDGFRB activates PLCG1/PLCG2 and SHC1 group by phosphorylation.
PDGFRA/PDGFRB activates PIK3CA group.
IGF1 activates IGF1R.
IGF1R activates PLCG1/PLCG2 and SHC1 group by phosphorylation.
IGF1R activates PIK3CA group.
Calcium cation activates CALML4 group (CALML4, CALM1, CALM2, CALML6, CALM3, 109568081 [CALM], 109575003 [CALM]) and PRKCA/PRKCB/PRKCG.
CALML4 group activates CAMK1D group (CAMK1D, CAMK1G, CAMK1, CAMK2G, CAMK2B, CAMK2D, CAMK2A).
CAMK1D group indirectly activates KRAS/NRAS/109560940 [HRAS].
109562627 [CDKN2A] has lost its interaction with MDM2.
MDM2 inhibits TP53.
TP53 induces expression of CDKN1A.
CDKN1A inhibits the complex of CCND1 + CDK4/CDK6.
The complex of CCND1 + CDK4/CDK6 phosphorylates RB1.
RB1 dissociates from E2F1/E2F2/E2F3.
PTEN has lost its interaction with Phosphatidylinositol-3,4,5-trisphosphate.
D-myo-Inositol 1,4,5-trisphosphate activates PLCG1/PLCG2.
109562627 [CDKN2A] has lost its interaction with the complex of CCND1 + CDK4/CDK6.
TP53 has lost its interaction with CDKN1A, GADD45A/GADD45B/GADD45G, BAX, BAK1, DDB2 and POLK.
The complex of CCND1 + CDK4/CDK6 phosphorylates RB1.

## Genes
PIK3CA (109557823): LOW QUALITY PROTEIN: phosphatidylinositol 4,5-bisphosphate 3-kinase catalytic subunit alpha isoform [K00922; EC 2.7.1.153]
PIK3CB (109559805): phosphatidylinositol 4,5-bisphosphate 3-kinase catalytic subunit beta isoform [K00922; EC 2.7.1.153]
PIK3CD (109570415): phosphatidylinositol 4,5-bisphosphate 3-kinase catalytic subunit delta isoform [K00922; EC 2.7.1.153]
PTEN (109552991): phosphatidylinositol 3,4,5-trisphosphate 3-phosphatase and dual-specificity protein phosphatase PTEN [K01110; EC 3.1.3.16, 3.1.3.48, 3.1.3.67]
PLCG1 (109567698): 1-phosphatidylinositol 4,5-bisphosphate phosphodiesterase gamma-1 [K01116; EC 3.1.4.11]
CDK4 (109559308): cyclin-dependent kinase 4 [K02089; EC 2.7.11.22]
CDK6 (109558203): cyclin-dependent kinase 6 isoform X1 [K02091; EC 2.7.11.22]
BAX (109571778): apoptosis regulator BAX [K02159]
BAX (109571977): apoptosis regulator BAX [K02159]
CALML4 (109564712): calmodulin-like protein 4 isoform X1 [K02183]
CALM1 (109565417): calmodulin [K02183]
CALM2 (109566056): calmodulin [K02183]
109568081: calmodulin-like [K02183]
CALML6 (109570679): LOW QUALITY PROTEIN: calmodulin-like protein 6 [K02183]
CALM3 (109572535): calmodulin isoform X1 [K02183]
109575003: calmodulin-alpha-like [K02183]
PIK3R3 (109556345): phosphoinositide-3-kinase regulatory subunit alpha/beta/delta [K02649]
PIK3R2 (109561418): phosphatidylinositol 3-kinase regulatory subunit beta [K02649]
PIK3R1 (109574805): LOW QUALITY PROTEIN: phosphatidylinositol 3-kinase regulatory subunit alpha [K02649]
PRKCA (109573366): protein kinase C alpha type [K02677; EC 2.7.11.13]
109560940: GTPase HRas-like [K02833]
SOS2 (109564346): son of sevenless homolog 2 [K03099]
SOS1 (109566002): son of sevenless homolog 1 isoform X1 [K03099]
POLK (109564642): DNA polymerase kappa isoform X1 [K03511; EC 2.7.7.7]
EGF (109559983): LOW QUALITY PROTEIN: pro-epidermal growth factor [K04357]
PDGFA (109578611): platelet-derived growth factor subunit A isoform X1 [K04359]
EGFR (109576048): epidermal growth factor receptor [K04361; EC 2.7.10.1]
PDGFRA (109560475): platelet-derived growth factor receptor alpha [K04363; EC 2.7.10.1]
GRB2 (109574040): growth factor receptor-bound protein 2 [K04364]
BRAF (109557698): serine/threonine-protein kinase B-raf isoform X1 [K04365; EC 2.7.11.1]
RAF1 (109576053): LOW QUALITY PROTEIN: RAF proto-oncogene serine/threonine-protein kinase [K04366; EC 2.7.11.1]
MAP2K1 (109564697): dual specificity mitogen-activated protein kinase kinase 1 isoform X1 [K04368; EC 2.7.12.2]
MAP2K2 (109561751): dual specificity mitogen-activated protein kinase kinase 2 [K04369; EC 2.7.12.2]
MAPK1 (109570973): mitogen-activated protein kinase 1 [K04371; EC 2.7.11.24]
MAPK3 (109578667): mitogen-activated protein kinase 3 [K04371; EC 2.7.11.24]
GADD45A (109556176): growth arrest and DNA damage-inducible protein GADD45 alpha [K04402]
GADD45B (109561788): growth arrest and DNA damage-inducible protein GADD45 beta [K04402]
GADD45G (109563283): growth arrest and DNA damage-inducible protein GADD45 gamma [K04402]
TP53 (109574238): cellular tumor antigen p53 [K04451]
AKT3 (109570286): RAC-gamma serine/threonine-protein kinase isoform X1 [K04456; EC 2.7.11.1]
AKT2 (109572496): RAC-beta serine/threonine-protein kinase [K04456; EC 2.7.11.1]
CCND1 (109554439): G1/S-specific cyclin-D1 [K04503]
CAMK2G (109553698): calcium/calmodulin-dependent protein kinase type II subunit gamma isoform X1 [K04515; EC 2.7.11.17]
CAMK2B (109557541): calcium/calmodulin-dependent protein kinase type II subunit beta isoform X1 [K04515; EC 2.7.11.17]
CAMK2D (109560236): calcium/calmodulin-dependent protein kinase type II subunit delta isoform X1 [K04515; EC 2.7.11.17]
CAMK2A (109562200): calcium/calmodulin-dependent protein kinase type II subunit alpha [K04515; EC 2.7.11.17]
IGF1R (109575129): insulin-like growth factor 1 receptor [K05087; EC 2.7.10.1]
PDGFRB (109562197): platelet-derived growth factor receptor beta isoform X1 [K05089; EC 2.7.10.1]
IGF1 (109559448): insulin-like growth factor I isoform X1 [K05459]
PLCG2 (109572707): 1-phosphatidylinositol 4,5-bisphosphate phosphodiesterase gamma-2 isoform X1 [K05859; EC 3.1.4.11]
SHC1 (109553931): SHC-transforming protein 1 isoform X1 [K06279]
RB1 (109566987): retinoblastoma-associated protein [K06618]
E2F3 (109577245): transcription factor E2F3 [K06620]
109562627: cyclin-dependent kinase inhibitor 2A [K06621]
CDKN1A (109577247): cyclin-dependent kinase inhibitor 1 isoform X1 [K06625]
MDM2 (109558399): E3 ubiquitin-protein ligase Mdm2 [K06643; EC 2.3.2.27]
MTOR (109570401): serine/threonine-protein kinase mTOR [K07203; EC 2.7.11.1]
KRAS (109559581): GTPase KRas isoform X1 [K07827]
NRAS (109555890): GTPase NRas [K07828]
TGFA (109565956): protransforming growth factor alpha isoform X1 [K08774]
CAMK1D (109567581): calcium/calmodulin-dependent protein kinase type 1D [K08794; EC 2.7.11.17]
CAMK1G (109570799): calcium/calmodulin-dependent protein kinase type 1G [K08794; EC 2.7.11.17]
CAMK1 (109576206): calcium/calmodulin-dependent protein kinase type 1 [K08794; EC 2.7.11.17]
ARAF (109555027): serine/threonine-protein kinase A-Raf isoform X1 [K08845; EC 2.7.11.1]
E2F2 (109576116): transcription factor E2F2 [K09389]
DDB2 (109569541): DNA damage-binding protein 2 isoform X1 [K10140]
BAK1 (109577301): bcl-2 homologous antagonist/killer [K14021]
109558630: LOW QUALITY PROTEIN: platelet-derived growth factor subunit B-like [K17386]
PDGFB (109559825): platelet-derived growth factor subunit B isoform X1 [K17386]
SHC2 (109561056): SHC-transforming protein 2 [K17447]
SHC3 (109562580): SHC-transforming protein 3 [K17448]
SHC4 (109565147): SHC-transforming protein 4 [K17449]
E2F1 (109567683): transcription factor E2F1 [K17454]
PRKCB (109578560): protein kinase C beta type isoform X1 [K19662; EC 2.7.11.13]
PRKCG (109572998): protein kinase C gamma type [K19663; EC 2.7.11.13]

The pathway described above: Glioma - Bos indicus (zebu cattle)
KEGG pathway biu05214
Class: Human Diseases > Cancer: specific types
